Cyanoamino acid metabolism in Pseudomonas asiatica
Subsystem of 2219225.11 (emmamglass/ProbioticsAndWomensHealth), a genome-scale metabolic model of Pseudomonas asiatica. It holds 5 reactions and 8 genes.
The model file names no subsystems; reactions are grouped by the subsystem or pathway that their identifiers have in BiGG, VMH, KEGG or MetaCyc, so a group may be only a fragment of its pathway.
Identifiers like noa:BKM31_32915 are KEGG genes, often of other species, which seem to stand in for this genome's matching genes.

- H2O + (R)-Prunasin <=> Mandelonitrile + ALPHA-D-GLUCOSE in the cytosol. (R)-Prunasin beta-D-glucohydrolase (EC 3.2.1.118), encoded by noa:BKM31_32915 or ppt:PPS_4247 or now:GBF35_11770.
- (R)-Prunasin + ALPHA-D-GLUCOSE <=> (R)-Amygdalin + H2O in the cytosol. amygdalin beta-glucosidase (EC 3.2.1.117), encoded by noa:BKM31_32915 or ppt:PPS_4247 or now:GBF35_11770.
- L-3-Cyanoalanine + L-Glutamate <=> gamma-Glutamyl-beta-cyanoalanine + H2O in the cytosol. (5-Glutamyl)-peptide:amino-acid 5-glutamyltransferase (EC 2.3.2.2), encoded by ppuh:B479_15055 or ppuh:B479_22575.
- alpha-Aminopropiononitrile + 2 H2O + H+ <=> NH3 + D-Alanine in the cytosol. alpha-Aminopropiononitrile aminohydrolase (EC 3.5.5.1), encoded by pse:NH8B_1273 or ppuh:B479_13035 or ppse:BN5_4427.
- 4-Amino-4-cyanobutanoic acid + 2 H2O <=> NH3 + D-Glutamate in the cytosol. gamma-Amino-gamma-cyanobutanoate aminohydrolase (EC 3.5.5.1), encoded by pse:NH8B_1273 or ppuh:B479_13035 or ppse:BN5_4427.